Coenzyme A biosynthesis in Treponema phagedenis

Class: Cofactor biosynthesis. Proteins placed by automatic annotation (unreviewed entries).

Sub-pathway: CoA from (R)-pantothenate
Step 1 of 5: pantothenate kinase (EC 2.7.1.33). Genes: coaX (TPHV1_100056, A0A0B7GVM8)
  (R)-pantothenate + ATP = (R)-4'-phosphopantothenate + ADP + H(+) [RHEA:16373]
Step 3 of 5: phosphopantothenoylcysteine decarboxylase (EC 4.1.1.36); phosphopantothenate--cysteine ligase (CTP) (EC 6.3.2.5). Genes: coaBC (TPHV1_40182, A0A0B7GVH2)
  N-[(R)-4-phosphopantothenoyl]-L-cysteine + H(+) = (R)-4'-phosphopantetheine + CO2 [RHEA:16793]
  (R)-4'-phosphopantothenate + L-cysteine + CTP = N-[(R)-4-phosphopantothenoyl]-L-cysteine + CMP + diphosphate + H(+) [RHEA:19397]
Step 4 of 5: pantetheine-phosphate adenylyltransferase (EC 2.7.7.3). Genes: coaD (TPHV1_10048, A0A0B7GTR9)
  (R)-4'-phosphopantetheine + ATP + H(+) = 3'-dephospho-CoA + diphosphate [RHEA:19801]
Step 5 of 5: dephospho-CoA kinase (EC 2.7.1.24). Genes: coaE (TPHV1_80062, A0A0B7GXA3)
  3'-dephospho-CoA + ATP = ADP + CoA + H(+) [RHEA:18245]
